Organism: Teichococcus aestuarii. Proteins placed by automatic annotation (unreviewed entries).

Sub-pathway: 7,8-dihydroneopterin triphosphate from GTP
Step 1 of 1: GTP cyclohydrolase I (EC 3.5.4.16). Genes: folE (CR165_10395, A0A2U1V580)
  GTP + H2O = 7,8-dihydroneopterin 3'-triphosphate + formate + H(+) [RHEA:17473]

Pathway: 7,8-dihydroneopterin triphosphate biosynthesis (cofactor biosynthesis) in Teichococcus aestuarii.
